XMP biosynthesis via de novo pathway in Aquimarina brevivitae

Class: Purine metabolism. Proteins placed by automatic annotation (unreviewed entries).

Sub-pathway: XMP from IMP
Step 1 of 1: IMP dehydrogenase (EC 1.1.1.205). Genes: guaB (EV197_1759, A0A4Q7P1J3)
  IMP + NAD(+) + H2O = XMP + NADH + H(+) [RHEA:11708]
